Purine nucleoside salvage in Mesorhizobium denitrificans

Class: Purine metabolism. Proteins placed by automatic annotation (unreviewed entries).

Other members. Genes: DY251_01700 (A0A371XJS5)
